# Valine, leucine and isoleucine degradation - Dolichospermum flos-aquae
KEGG pathway dfs00280
Organism: Dolichospermum flos-aquae (Prokaryotes > Bacteria > Cyanobacteriota > Dolichospermum)
Genes are placed on KEGG's reference pathway by orthology. The organism may not use every step.
Class: Metabolism > Amino acid metabolism

[Reactions]
  L-Leucine <=> 4-Methyl-2-oxopentanoate. L-Leucine + 2-Oxoglutarate <=> 4-Methyl-2-oxopentanoate + L-Glutamate (R01090, EC 2.6.1.42). Catalysed by branched-chain amino acid aminotransferase: HGD76_14685.
  Enzyme N6-(dihydrolipoyl)lysine => Enzyme N6-(lipoyl)lysine. Enzyme N6-(dihydrolipoyl)lysine + NAD+ <=> Enzyme N6-(lipoyl)lysine + NADH + H+ (R07618, EC 1.8.1.4). Catalysed by dihydrolipoyl dehydrogenase: lpdA (HGD76_08140).
  (S)-3-Hydroxyisobutyrate <=> (S)-Methylmalonate semialdehyde. (S)-3-Hydroxyisobutyrate + NAD+ <=> (S)-Methylmalonate semialdehyde + NADH + H+ (R05066, EC 1.1.1.31). Catalysed by 3-hydroxyisobutyrate dehydrogenase: HGD76_19070.
  (S)-Methylmalonate semialdehyde => Methylmalonate. (S)-Methylmalonate semialdehyde + NAD+ + H2O <=> Methylmalonate + NADH + H+ (R03869, EC 1.2.1.3). Catalysed by aldehyde dehydrogenase (NAD+): HGD76_22405.
  L-Valine <=> 3-Methyl-2-oxobutanoic acid. L-Valine + 2-Oxoglutarate <=> 3-Methyl-2-oxobutanoic acid + L-Glutamate (R01214, EC 2.6.1.42). Catalysed by branched-chain amino acid aminotransferase: HGD76_14685.
  L-Isoleucine <=> (S)-3-Methyl-2-oxopentanoic acid. L-Isoleucine + 2-Oxoglutarate <=> (S)-3-Methyl-2-oxopentanoic acid + L-Glutamate (R02199, EC 2.6.1.42). Catalysed by branched-chain amino acid aminotransferase: HGD76_14685.
